Organism: Coffea canephora
Source: MapMan bin assignment (PLAZA 5.0)

Protein (2):
Cc02_g12860, Cc02_g12870

TON1-TRM-PP2A (TTP) band formation complex (9):
Cc00_g03480, Cc01_g02510, Cc02_g26810, Cc03_g02140, Cc04_g07250, Cc07_g04320, Cc09_g02350, Cc11_g10380, Cc11_g13900

Mitosis division plane protein (1):
Cc11_g03560

Orientation regulator (1):
Cc01_g17450

Orientation-stabilizing factor (1):
Cc10_g08510

Motor protein (1):
Cc05_g13160

MapMan bin: Cell cycle organisation > cytokinesis > preprophase microtubule organization
Identifier: 13.4.1
Parent bin: Cell cycle organisation > cytokinesis
Child terms with annotated genes: Cell cycle organisation > cytokinesis > preprophase microtubule organization > microtubule-associated protein (MOR1) (2); Cell cycle organisation > cytokinesis > preprophase microtubule organization > TON1-TRM-PP2A (TTP) preprophase band formation complex (9); Cell cycle organisation > cytokinesis > preprophase microtubule organization > mitosis division plane protein (TAN1) (1); Cell cycle organisation > cytokinesis > preprophase microtubule organization > microtubule orientation regulator (CLASP) (1); Cell cycle organisation > cytokinesis > preprophase microtubule organization > microtubule orientation-stabilizing factor (SABRE) (1); Cell cycle organisation > cytokinesis > preprophase microtubule organization > microtubule-based motor protein (Kinesin-14) (1)
